Biosynthesis of unsaturated fatty acids - Halomonas profundus
KEGG pathway hpro01040
Organism: Halomonas profundus (Prokaryotes > Bacteria > other Gammaproteobacteria > Halomonas)
Derived from the reference map by orthology, which does not show that the pathway is active here.
Class: Metabolism > Lipid metabolism

Reactions
Palmitoyl-CoA => Hexadecanoic acid. Palmitoyl-CoA + H2O <=> CoA + Hexadecanoic acid (R01274, EC 3.1.2.2, 3.1.2.20, 3.1.2.-). Catalysed by acyl-CoA thioesterase I: LMS44_14765; acyl-CoA thioesterase II: LMS44_17740.
